Heme O biosynthesis in Agromyces seonyuensis

Class: Porphyrin-containing compound metabolism. Proteins placed by automatic annotation (unreviewed entries).

Sub-pathway: heme O from protoheme
Step 1 of 1: heme o synthase (EC 2.5.1.141). Genes: ctaB (GB864_00670, A0A6I4NRN6)
  heme b + (2E,6E)-farnesyl diphosphate + H2O = Fe(II)-heme o + diphosphate [RHEA:28070]
